Organism: Mus musculus (translated from human by orthology)

Regulation collected from pathway and interaction resources:
- Rac2 inhibits (majority of sources) or activates [this gene product] [ACSN, HINT, HPRD, SPIKE, Wang; PMID 12181570, 19363480, 21107423, 36114192, 9148763, 9417078]
- Baiap2 (BAR/IMD domain-containing adapter protein 2) activates [this gene product] [HINT, Wang; PMID 33961781, 35271311]
- Signalling regulators without a cited paper, each activates [this gene product]: Abl1 [Wang]; Jun, Nfkb1 [KEGG]
- Signalling regulators without a cited paper, each inhibits [this gene product]: Rac2, Rac3 [Wang]
- Ar (Androgen receptor) regulates transcription of [this gene product] [HTRIdb; PMID 20610535]
- Foxp3 (Forkhead box protein P3) regulates transcription of [this gene product] [HTRIdb; PMID 20554955]
- Transcription factors without a cited paper, each regulates transcription of [this gene product]: Cebpb, Jun [ENCODE-distal, KEGG]; Fos [KEGG, PAZAR, DoRothEA confidence D]
- Binding partners, no direction known: Abi1 [HINT, HPRD, IntAct, Lit-BM-17, SPIKE, Wang; PMID 11418237, 15048123, 26496610, 33961781, 35271311, 16055720, 17145710]; Brk1 [HINT, HPRD, Wang; PMID 24439376, 33961781, 35271311, 8605018]; Cyfip1 [DIP, HINT, IntAct, Lit-BM-17, Wang; PMID 19363480, 21107423, 15294869, 15296760, 24439376, 33961781, 35271311, 36114192]; Cyfip2 [HINT, HPRD, IntAct, SPIKE, Wang; PMID 33961781, 35271311, 15048123, 16055720, 8605018]; Ets1 [KEGG]; Gas7 [DOMINO, SPIKE; PMID 16055720]; Irf5 [KEGG]; Myc [KEGG]; Nck1 [HINT, HPRD; PMID 11418237, 33961781, 8605018]; Nfkb1 [KEGG]; Ywhab [DOMINO, HINT, IntAct, SPIKE; PMID 15324660, 17353931, 24255178, 35271311, 17145710]; Ywhag [HINT, HPRD, IntAct, SPIKE; PMID 17353931, 33961781, 35271311, 36931259, 15324660, 17145710]; Ywhaz [HINT, SPIKE; PMID 17353931, 35271311, 17145710]

Target: Nckap1
Identifier: P28660
Protein name: Nck-associated protein 1